# L484_020870 targets

Organism: Morus notabilis
Source: PlantRegMap
Method: promoter scan with the factor's binding motif, no further support

Genes with the motif in their promoter (137):
L484_018975 L484_009988 L484_023000 L484_014587 L484_007572 L484_010216 L484_006704 L484_017634 L484_006977 L484_027772 L484_010601 L484_023817 Bifunctional L484_014359 L484_002436 L484_023205 L484_013173 L484_015246 L484_013297 L484_021544 L484_010410 L484_018578 L484_011003 L484_016951 L484_015476
L484_021678 L484_001919 L484_013728 L484_019158 L484_005467 L484_003342 L484_020789 L484_018827 L484_016169 L484_023603 L484_012850 L484_020706 L484_023181 L484_007521 L484_018227 L484_027982 L484_000276 L484_026104 L484_004721 L484_013663 L484_002697 L484_010748 L484_010413 L484_017076 L484_015560
L484_016190 L484_026232 L484_026643 L484_014904 L484_002830 L484_000725 L484_015482 L484_027748 L484_001748 L484_012302 L484_006885 L484_007327 L484_011230 L484_003345 L484_009564 L484_011779 L484_003210 L484_026332 L484_016431 L484_026108 L484_014319 L484_001477 L484_003049 L484_007811 L484_024307
L484_022363 L484_025485 L484_015716 L484_004277 L484_002250 L484_018837 L484_014586 L484_018704 L484_003255 L484_016266 L484_005724 L484_022721 L484_009019 L484_018698 L484_025581 L484_010167 L484_010052 L484_025682 L484_001806 L484_018211 L484_014357 L484_007814 L484_019315 L484_016039 L484_013080
L484_000684 L484_023692 L484_005594 L484_011909 L484_005937 L484_019710 L484_002440 L484_007884 L484_024343 L484_022057 L484_021602 L484_010957 L484_015157 L484_019293 L484_015144 L484_013708 L484_008363 L484_021601 L484_020920 L484_000499 L484_005383 L484_027870 L484_022028 L484_026523 L484_026585
L484_025983 L484_022990 L484_022602 L484_017432 L484_020070 L484_024732 L484_018934 L484_002435 L484_013270 L484_026839 L484_023958 L484_001092
